Organism: Tsukamurella conjunctivitidis. Proteins placed by automatic annotation (unreviewed entries).

Sub-pathway: CoA from (R)-pantothenate
Step 1 of 5: pantothenate kinase (EC 2.7.1.33). Genes: coaA (FK530_09500, A0A5C5S1W6), coaX (FK530_04360, A0A5C5S2W3)
  (R)-pantothenate + ATP = (R)-4'-phosphopantothenate + ADP + H(+) [RHEA:16373]
Step 3 of 5: phosphopantothenoylcysteine decarboxylase (EC 4.1.1.36); phosphopantothenate--cysteine ligase (CTP) (EC 6.3.2.5). Genes: coaBC (FK530_07465, A0A5C5S501)
  N-[(R)-4-phosphopantothenoyl]-L-cysteine + H(+) = (R)-4'-phosphopantetheine + CO2 [RHEA:16793]
  (R)-4'-phosphopantothenate + L-cysteine + CTP = N-[(R)-4-phosphopantothenoyl]-L-cysteine + CMP + diphosphate + H(+) [RHEA:19397]
Step 4 of 5: pantetheine-phosphate adenylyltransferase (EC 2.7.7.3). Genes: coaD (FK530_21105, A0A5C5RV52)
  (R)-4'-phosphopantetheine + ATP + H(+) = 3'-dephospho-CoA + diphosphate [RHEA:19801]
Step 5 of 5: dephospho-CoA kinase (EC 2.7.1.24). Genes: coaE (FK530_16685, A0A5C5RXH4)
  3'-dephospho-CoA + ATP = ADP + CoA + H(+) [RHEA:18245]

Pathway: coenzyme A biosynthesis (cofactor biosynthesis) in Tsukamurella conjunctivitidis.
